Aromatic amino acid biosynthesis in Moorella thermoacetica DSM 2955

Genome GCF_001267435.1 (Clostridia); 17 of 23 orthologous groups present.

- AroGA, 3-deoxy-D-arabino-heptulosonate 7-phosphate (DAHP) synthase (COG2876; EC 2.5.1.54): MOTHA_RS06880 (WP_011392848.1, 342 aa), MOTHA_RS12460 (WP_011393889.1, 354 aa)
- AroB, 3-dehydroquinate synthetase (COG0337; EC 4.2.3.4): MOTHA_RS08020 (WP_011393064.1, 364 aa)
- AroQ, 3-dehydroquinate dehydratase (COG0757; EC 4.2.1.10): MOTHA_RS07945 (WP_011393049.1, 156 aa)
- AroE, Shikimate 5-dehydrogenase (COG0169; EC 1.1.1.25): MOTHA_RS08035 (WP_011393067.1, 295 aa)
- AroK, Shikimate kinase (COG0703; EC 2.7.1.71): MOTHA_RS08025 (WP_011393065.1, 173 aa)
- AroA, 5-enolpyruvylshikimate-3-phosphate synthase (COG0128; EC 2.5.1.19): MOTHA_RS06865 (WP_011392845.1, 435 aa)
- AroC, Chorismate synthase (COG0082; EC 4.2.3.5): MOTHA_RS08030 (WP_011393066.1, 383 aa)
- AroH, Chorismate mutase AroH (COG4401; EC 5.4.99.5): MOTHA_RS06920 (WP_011392856.1, 136 aa)
- PheA2, Prephenate dehydratase (COG0077; EC 4.2.1.51): MOTHA_RS06875 (WP_011392847.1, 280 aa)
- TyrA, Prephenate dehydrogenase (COG0287; EC 1.3.1.12): MOTHA_RS06870 (WP_011392846.1, 375 aa)
- TrpE, Anthranilate/para-aminobenzoate synthases component I (COG0147): MOTHA_RS06915 (WP_011392855.1, 499 aa), MOTHA_RS10895 (WP_011393598.1, 466 aa)
- PabA, Anthranilate/para-aminobenzoate synthase component II (glutamine amidotransferase) (COG0512): MOTHA_RS06910 (WP_277995509.1, 201 aa)
- TrpD, Anthranilate phosphoribosyltransferase glycosyltransferase domain (COG0547; EC 2.4.2.18): MOTHA_RS06905 (WP_025774851.1, 339 aa)
- TrpF, Phosphoribosylanthranilate isomerase (COG0135; EC 5.3.1.24): MOTHA_RS06895 (WP_011392851.1, 223 aa)
- TrpC, Indole-3-glycerol phosphate synthase (COG0134; EC 4.1.1.48): MOTHA_RS06900 (WP_011392852.1, 259 aa)
- TrpA, Tryptophan synthase alpha chain (COG0159; EC 4.2.1.20): MOTHA_RS06885 (WP_011392849.1, 260 aa)
- TrpB, Tryptophan synthase beta chain (COG0133; EC 4.2.1.20): MOTHA_RS06890 (WP_011392850.1, 401 aa)
Not found in this genome: AroG1 (COG0722), AroG2 (COG3200), AroD (COG0710), AroK2 (COG1685), PheA (COG1605), TrpB2 (COG1350)
